Pathway: Lipoic acid metabolism - Parus major (Great Tit)
KEGG pathway pmaj00785
Organism: Parus major (Great Tit) (Eukaryotes > Animals > Birds > Passeriformes)
Derived from the reference map by orthology, which does not show that the pathway is active here.
Class: Metabolism > Metabolism of cofactors and vitamins

[Pyruvate oxidation, pyruvate => acetyl-CoA (module M00307, complete in this genome)]
(1) Pyruvate + Thiamin diphosphate => 2-(alpha-Hydroxyethyl)thiamine diphosphate. Pyruvate + Thiamin diphosphate <=> 2-(alpha-Hydroxyethyl)thiamine diphosphate + CO2 (R00014, EC 1.2.4.1). Catalysed by pyruvate dehydrogenase E1 component subunit alpha: PDHA1 (107207275); pyruvate dehydrogenase E1 component subunit beta: PDHB (107210346).
(2) 2-(alpha-Hydroxyethyl)thiamine diphosphate + Enzyme N6-(lipoyl)lysine <=> [Dihydrolipoyllysine-residue acetyltransferase] S-acetyldihydrolipoyllysine + Thiamin diphosphate (R03270, EC 1.2.4.1). Catalysed by pyruvate dehydrogenase E1 component subunit alpha: PDHA1; pyruvate dehydrogenase E1 component subunit beta: PDHB.
(3) [Dihydrolipoyllysine-residue acetyltransferase] S-acetyldihydrolipoyllysine => Acetyl-CoA + Enzyme N6-(dihydrolipoyl)lysine. Acetyl-CoA + Enzyme N6-(dihydrolipoyl)lysine <=> CoA + [Dihydrolipoyllysine-residue acetyltransferase] S-acetyldihydrolipoyllysine (R02569, EC 2.3.1.12). Catalysed by pyruvate dehydrogenase E2 component (dihydrolipoyllysine-residue acetyltransferase): DLAT (107214466).
* Alternative to steps 1-3: Pyruvate => Acetyl-CoA. Pyruvate + CoA + NAD+ <=> Acetyl-CoA + CO2 + NADH + H+ (R00209, EC 1.2.1.104). Catalysed by pyruvate dehydrogenase E1 component subunit alpha: PDHA1; pyruvate dehydrogenase E1 component subunit beta: PDHB; dihydrolipoyl dehydrogenase: DLD (107205034); pyruvate dehydrogenase E2 component (dihydrolipoyllysine-residue acetyltransferase): DLAT.
(4) Enzyme N6-(dihydrolipoyl)lysine <=> Enzyme N6-(lipoyl)lysine. Enzyme N6-(dihydrolipoyl)lysine + NAD+ <=> Enzyme N6-(lipoyl)lysine + NADH + H+ (R07618, EC 1.8.1.4). Catalysed by dihydrolipoyl dehydrogenase: DLD.

[Glycine cleavage system (module M00621, complete in this genome)]
(1) Glycine + Lipoylprotein <=> [Protein]-S8-aminomethyldihydrolipoyllysine + CO2 (R03425, EC 1.4.4.2). Catalysed by glycine cleavage system P protein (glycine dehydrogenase): GLDC (107215922).
(2) [Protein]-S8-aminomethyldihydrolipoyllysine + Tetrahydrofolate <=> Dihydrolipoylprotein + 5,10-Methylenetetrahydrofolate + Ammonia (R04125, EC 2.1.2.10). Catalysed by glycine cleavage system T protein (aminomethyltransferase): AMT (107210475).
(3) Dihydrolipoylprotein <=> Lipoylprotein. Dihydrolipoylprotein + NAD+ <=> Lipoylprotein + NADH + H+ (R03815, EC 1.8.1.4). Catalysed by dihydrolipoyl dehydrogenase: DLD.
(4) From the substrate of step 2: Glycine + Tetrahydrofolate => Ammonia + 5,10-Methylenetetrahydrofolate. Glycine + Tetrahydrofolate + NAD+ <=> 5,10-Methylenetetrahydrofolate + Ammonia + CO2 + NADH + H+ (R01221, EC 1.4.1.27). Catalysed by glycine cleavage system P protein (glycine dehydrogenase): GLDC; dihydrolipoyl dehydrogenase: DLD; glycine cleavage system T protein (aminomethyltransferase): AMT; glycine cleavage system H protein: GCSH (107209840).

[Lipoic acid biosynthesis, animals and bacteria, octanoyl-ACP => dihydrolipoyl-H => dihydrolipoyl-E2 (module M00883, complete in this genome)]
(1) Octanoyl-[acp] => [Glycine cleavage system H]-N6-octanoyl-L-lysine. Octanoyl-[acp] + Glycine cleavage system H <=> [Glycine cleavage system H]-N6-octanoyl-L-lysine + Acyl-carrier protein (R12428, EC 2.3.1.181). Catalysed by lipoyl(octanoyl) transferase 2: LIPT2 (107212830).
(2) [Glycine cleavage system H]-N6-octanoyl-L-lysine => Dihydrolipoylprotein. [Glycine cleavage system H]-N6-octanoyl-L-lysine + [Fe-S] cluster scaffold protein carrying a [4Fe-4S]2+ cluster + 2 S-Adenosyl-L-methionine + 2 Reduced [2Fe-2S] ferredoxin + 8 H+ <=> Dihydrolipoylprotein + [Fe-S] cluster scaffold protein + 2 Hydrogen sulfide + 4 Fe2+ + 2 L-Methionine + 2 5'-Deoxyadenosine + 2 Oxidized [2Fe-2S] ferredoxin (R12424, EC 2.8.1.8). Catalysed by lipoyl synthase: LIAS (107202844).
(3) Dihydrolipoylprotein => Enzyme N6-(dihydrolipoyl)lysine. Dihydrolipoylprotein + Lipoyl-carrier protein E2 <=> Glycine cleavage system H + Enzyme N6-(dihydrolipoyl)lysine (R12432, EC 2.3.1.204). Catalysed by lipoyltransferase 1: LIPT1 (107209272).

[Lipoic acid biosynthesis, plants and bacteria, octanoyl-ACP => dihydrolipoyl-E2/H (module M00881, partly present)]
(1) Octanoyl-[acp] => [Lipoyl-carrier protein E2]-N6-octanoyl-L-lysine. Octanoyl-[acp] + Lipoyl-carrier protein E2 <=> [Lipoyl-carrier protein E2]-N6-octanoyl-L-lysine + Acyl-carrier protein (R12427, EC 2.3.1.181). Catalysed by lipoyltransferase 1: LIPT1.
(2) [Lipoyl-carrier protein E2]-N6-octanoyl-L-lysine => Enzyme N6-(dihydrolipoyl)lysine. [Lipoyl-carrier protein E2]-N6-octanoyl-L-lysine + [Fe-S] cluster scaffold protein carrying a [4Fe-4S]2+ cluster + 2 S-Adenosyl-L-methionine + 2 Reduced [2Fe-2S] ferredoxin + 8 H+ <=> Enzyme N6-(dihydrolipoyl)lysine + [Fe-S] cluster scaffold protein + 2 Hydrogen sulfide + 4 Fe2+ + 2 L-Methionine + 2 5'-Deoxyadenosine + 2 Oxidized [2Fe-2S] ferredoxin (R12423, EC 2.8.1.8). Catalysed by lipoyl synthase: LIAS.
(3) From the substrate of step 1: Octanoyl-[acp] => [Glycine cleavage system H]-N6-octanoyl-L-lysine. Reaction R12428 (LIPT2), as in step 1 of module M00883.
(4) [Glycine cleavage system H]-N6-octanoyl-L-lysine => Dihydrolipoylprotein. Reaction R12424 (LIAS), as in step 2 of module M00883.

[Further reactions]
* Links Enzyme N6-(dihydrolipoyl)lysine + 2-Methylpropanoyl-CoA and [Dihydrolipoyllysine-residue (2-methylpropanoyl)transferase] S-(2-methylpropanoyl)dihydrolipoyllysine. 2-Methylpropanoyl-CoA + Enzyme N6-(dihydrolipoyl)lysine <=> CoA + [Dihydrolipoyllysine-residue (2-methylpropanoyl)transferase] S-(2-methylpropanoyl)dihydrolipoyllysine (R02662, EC 2.3.1.168). Catalysed by 2-oxoisovalerate dehydrogenase E2 component (dihydrolipoyl transacylase): DBT (107208059).
* Links Enzyme N6-(dihydrolipoyl)lysine + (S)-2-Methylbutanoyl-CoA and [Dihydrolipoyllysine-residue (2-methylpropanoyl)transferase] S-(2-methylbutanoyl)dihydrolipoyllysine. (S)-2-Methylbutanoyl-CoA + Enzyme N6-(dihydrolipoyl)lysine <=> CoA + [Dihydrolipoyllysine-residue (2-methylpropanoyl)transferase] S-(2-methylbutanoyl)dihydrolipoyllysine (R03174, EC 2.3.1.168). Catalysed by 2-oxoisovalerate dehydrogenase E2 component (dihydrolipoyl transacylase): DBT.
* Links Enzyme N6-(dihydrolipoyl)lysine + 3-Methylbutanoyl-CoA and [Dihydrolipoyllysine-residue (2-methylpropanoyl)transferase] S-(3-methylbutanoyl)dihydrolipoyllysine. 3-Methylbutanoyl-CoA + Enzyme N6-(dihydrolipoyl)lysine <=> CoA + [Dihydrolipoyllysine-residue (2-methylpropanoyl)transferase] S-(3-methylbutanoyl)dihydrolipoyllysine (R04097, EC 2.3.1.168). Catalysed by 2-oxoisovalerate dehydrogenase E2 component (dihydrolipoyl transacylase): DBT.
* 2-Oxoglutarate + Thiamin diphosphate => 3-Carboxy-1-hydroxypropyl-ThPP. 2-Oxoglutarate + Thiamin diphosphate <=> 3-Carboxy-1-hydroxypropyl-ThPP + CO2 (R00621, EC 1.2.4.2). Catalysed by 2-oxoglutarate dehydrogenase E1 component: OGDHL (107207047), OGDH (107213919).
* 3-Carboxy-1-hydroxypropyl-ThPP + Enzyme N6-(lipoyl)lysine <=> [Dihydrolipoyllysine-residue succinyltransferase] S-succinyldihydrolipoyllysine + Thiamin diphosphate (R03316, EC 1.2.4.2). Catalysed by 2-oxoglutarate dehydrogenase E1 component: OGDHL, OGDH.
* Links Thiamin diphosphate + 3-Methyl-2-oxobutanoic acid and 2-Methyl-1-hydroxypropyl-ThPP. 3-Methyl-2-oxobutanoic acid + Thiamin diphosphate <=> 2-Methyl-1-hydroxypropyl-ThPP + CO2 (R07599, EC 1.2.4.4). Catalysed by 2-oxoisovalerate dehydrogenase E1 component subunit beta: BCKDHB (107202246).
* Links 2-Methyl-1-hydroxypropyl-ThPP + Enzyme N6-(lipoyl)lysine and Thiamin diphosphate + [Dihydrolipoyllysine-residue (2-methylpropanoyl)transferase] S-(2-methylpropanoyl)dihydrolipoyllysine. 2-Methyl-1-hydroxypropyl-ThPP + Enzyme N6-(lipoyl)lysine <=> [Dihydrolipoyllysine-residue (2-methylpropanoyl)transferase] S-(2-methylpropanoyl)dihydrolipoyllysine + Thiamin diphosphate (R07600, EC 1.2.4.4). Catalysed by 2-oxoisovalerate dehydrogenase E1 component subunit beta: BCKDHB.
* Links Thiamin diphosphate + 4-Methyl-2-oxopentanoate and 3-Methyl-1-hydroxybutyl-ThPP. 4-Methyl-2-oxopentanoate + Thiamin diphosphate <=> 3-Methyl-1-hydroxybutyl-ThPP + CO2 (R07601, EC 1.2.4.4). Catalysed by 2-oxoisovalerate dehydrogenase E1 component subunit beta: BCKDHB.
* Links 3-Methyl-1-hydroxybutyl-ThPP + Enzyme N6-(lipoyl)lysine and Thiamin diphosphate + [Dihydrolipoyllysine-residue (2-methylpropanoyl)transferase] S-(3-methylbutanoyl)dihydrolipoyllysine. 3-Methyl-1-hydroxybutyl-ThPP + Enzyme N6-(lipoyl)lysine <=> [Dihydrolipoyllysine-residue (2-methylpropanoyl)transferase] S-(3-methylbutanoyl)dihydrolipoyllysine + Thiamin diphosphate (R07602, EC 1.2.4.4). Catalysed by 2-oxoisovalerate dehydrogenase E1 component subunit beta: BCKDHB.
* Links Thiamin diphosphate + (S)-3-Methyl-2-oxopentanoic acid and 2-Methyl-1-hydroxybutyl-ThPP. (S)-3-Methyl-2-oxopentanoic acid + Thiamin diphosphate <=> 2-Methyl-1-hydroxybutyl-ThPP + CO2 (R07603, EC 1.2.4.4). Catalysed by 2-oxoisovalerate dehydrogenase E1 component subunit beta: BCKDHB.
* Links 2-Methyl-1-hydroxybutyl-ThPP + Enzyme N6-(lipoyl)lysine and Thiamin diphosphate + [Dihydrolipoyllysine-residue (2-methylpropanoyl)transferase] S-(2-methylbutanoyl)dihydrolipoyllysine. 2-Methyl-1-hydroxybutyl-ThPP + Enzyme N6-(lipoyl)lysine <=> [Dihydrolipoyllysine-residue (2-methylpropanoyl)transferase] S-(2-methylbutanoyl)dihydrolipoyllysine + Thiamin diphosphate (R07604, EC 1.2.4.4). Catalysed by 2-oxoisovalerate dehydrogenase E1 component subunit beta: BCKDHB.
* Thiamin diphosphate + 2-Oxoadipate => 4-Carboxy-1-hydroxybutyryl-ThPP. 2-Oxoadipate + Thiamin diphosphate <=> 4-Carboxy-1-hydroxybutyryl-ThPP + CO2 (R13166, EC 1.2.4.-). Catalysed by 2-oxoadipate dehydrogenase E1 component: DHTKD1 (107204632).
* 4-Carboxy-1-hydroxybutyryl-ThPP + Enzyme N6-(lipoyl)lysine <=> [Dihydrolipoyllysine-residue succinyltransferase] S-glutaryldihydrolipoyllysine + Thiamin diphosphate (R13167, EC 1.2.4.-). Catalysed by 2-oxoadipate dehydrogenase E1 component: DHTKD1.
* [Dihydrolipoyllysine-residue succinyltransferase] S-glutaryldihydrolipoyllysine => Enzyme N6-(dihydrolipoyl)lysine + Glutaryl-CoA. Glutaryl-CoA + Enzyme N6-(dihydrolipoyl)lysine <=> CoA + [Dihydrolipoyllysine-residue succinyltransferase] S-glutaryldihydrolipoyllysine (R02571, EC 2.3.1.61). Catalysed by 2-oxoglutarate dehydrogenase E2 component (dihydrolipoamide succinyltransferase): DLST (107206014).
* [Dihydrolipoyllysine-residue succinyltransferase] S-succinyldihydrolipoyllysine => Succinyl-CoA + Enzyme N6-(dihydrolipoyl)lysine. Succinyl-CoA + Enzyme N6-(dihydrolipoyl)lysine <=> CoA + [Dihydrolipoyllysine-residue succinyltransferase] S-succinyldihydrolipoyllysine (R02570, EC 2.3.1.61). Catalysed by 2-oxoglutarate dehydrogenase E2 component (dihydrolipoamide succinyltransferase): DLST.
* Lipoyl-AMP => Enzyme N6-(lipoyl)lysine. Lipoyl-AMP + Lipoyl-carrier protein E2 <=> Enzyme N6-(lipoyl)lysine + AMP (R12450). Catalysed by lipoyltransferase 1: LIPT1.

[Compounds on the reference map, across all species]
CO2; Ammonia; Pyruvate; Acetyl-CoA; 2-Oxoglutarate; Glycine; Thiamin diphosphate; Succinyl-CoA; Tetrahydrofolate; 3-Methyl-2-oxobutanoic acid; 5,10-Methylenetetrahydrofolate; 4-Methyl-2-oxopentanoate; 2-Oxoadipate; Glutaryl-CoA; 2-Methylpropanoyl-CoA; (S)-3-Methyl-2-oxopentanoic acid; [Protein]-S8-aminomethyldihydrolipoyllysine; Octanoyl-CoA; Lipoylprotein; Dihydrolipoate; 3-Methylbutanoyl-CoA; Dihydrolipoylprotein; 2-(alpha-Hydroxyethyl)thiamine diphosphate; 3-Carboxy-1-hydroxypropyl-ThPP; Octanoyl-[acp]; [Dihydrolipoyllysine-residue succinyltransferase] S-glutaryldihydrolipoyllysine; Octanoic acid; Enzyme N6-(lipoyl)lysine; Enzyme N6-(dihydrolipoyl)lysine; 3-Methyl-1-hydroxybutyl-ThPP; [Dihydrolipoyllysine-residue (2-methylpropanoyl)transferase] S-(3-methylbutanoyl)dihydrolipoyllysine; 2-Methyl-1-hydroxypropyl-ThPP; [Dihydrolipoyllysine-residue (2-methylpropanoyl)transferase] S-(2-methylpropanoyl)dihydrolipoyllysine; 2-Methyl-1-hydroxybutyl-ThPP; [Dihydrolipoyllysine-residue (2-methylpropanoyl)transferase] S-(2-methylbutanoyl)dihydrolipoyllysine; (S)-2-Methylbutanoyl-CoA; Lipoyl-AMP; (R)-Lipoate; [Dihydrolipoyllysine-residue succinyltransferase] S-succinyldihydrolipoyllysine; [Dihydrolipoyllysine-residue acetyltransferase] S-acetyldihydrolipoyllysine; [Glycine cleavage system H]-N6-octanoyl-L-lysine; [Lipoyl-carrier protein E2]-N6-octanoyl-L-lysine; Dihydrolipoyl-AMP; 4-Carboxy-1-hydroxybutyryl-ThPP

[Modules complete in this genome]
* Glycine cleavage system (M00621)
* Pyruvate oxidation, pyruvate => acetyl-CoA (M00307)
* Lipoic acid biosynthesis, eukaryotes, octanoyl-ACP => dihydrolipoyl-H (M00882)
* Lipoic acid biosynthesis, animals and bacteria, octanoyl-ACP => dihydrolipoyl-H => dihydrolipoyl-E2 (M00883)

[Related pathways]
* Citrate cycle (TCA cycle); Fatty acid biosynthesis; Glycine, serine and threonine metabolism; Valine, leucine and isoleucine degradation; Lysine degradation; Pyruvate metabolism
